Folate biosynthesis in Cenarchaeum symbiosum A

Genome GCA_000200715.1 (Nitrososphaerota); 2 of 9 orthologous groups present.

- FolE, GTP cyclohydrolase I (COG0302; EC 3.5.4.16): CENSYa_1893 (ABK78502.1, 189 aa)
- FolP, Dihydropteroate synthase (COG0294; EC 2.5.1.15): CENSYa_2007 (ABK78611.1, 275 aa)
Not found in this genome: FolE2 (COG1469), NIF3 (COG0327), PhoA (COG1785), FolB (COG1539), FolK (COG0801), FolC (COG0285), FolA (COG0262)
